Organism: Comamonas suwonensis. Proteins placed by automatic annotation (unreviewed entries).

Sub-pathway: L-tryptophan from chorismate
Step 3 of 5: phosphoribosylanthranilate isomerase (EC 5.3.1.24). Genes: trpF (HF327_011140, A0A843B6B5)
  N-(5-phospho-beta-D-ribosyl)anthranilate = 1-(2-carboxyphenylamino)-1-deoxy-D-ribulose 5-phosphate [RHEA:21540]

Pathway: L-tryptophan biosynthesis (amino-acid biosynthesis) in Comamonas suwonensis.
